MapMan bin: Cell wall organisation > lignin > monolignol conjugation and polymerization
Species: Trifolium pratense
Database: MapMan bin assignment (PLAZA 5.0)
Identifier: 21.6.2
Parent bin: Cell wall organisation > lignin
Child terms with annotated genes: Cell wall organisation > lignin > monolignol conjugation and polymerization > lignin laccase (7); Cell wall organisation > lignin > monolignol conjugation and polymerization > lignin peroxidase (2)

Cell wall organisation > lignin > monolignol conjugation and polymerization > lignin laccase (7):
- TPR.G13267
- TPR.G15288
- TPR.G15976
- TPR.G1690
- TPR.G23289
- TPR.G23635
- TPR.G8055

Cell wall organisation > lignin > monolignol conjugation and polymerization > lignin peroxidase (2):
- TPR.G30482
- TPR.G21536
